Regulon: Thhalv10013181m.g targets
Species: Eutrema salsugineum
Database: PlantRegMap
Method: promoter scan with the factor's binding motif, no further support

Genes with the motif in their promoter (212):
Thhalv10000471m.g, Thhalv10000510m.g, Thhalv10000515m.g, Thhalv10000725m.g, Thhalv10000841m.g, Thhalv10000870m.g, Thhalv10000909m.g, Thhalv10000919m.g, Thhalv10001400m.g, Thhalv10001530m.g, Thhalv10001625m.g, Thhalv10001728m.g, Thhalv10001732m.g, Thhalv10002045m.g, Thhalv10002409m.g, Thhalv10002424m.g, Thhalv10002980m.g, Thhalv10003270m.g, Thhalv10003590m.g, Thhalv10003850m.g, Thhalv10003946m.g, Thhalv10004058m.g, Thhalv10004399m.g, Thhalv10004782m.g, Thhalv10004935m.g,
Thhalv10005104m.g, Thhalv10005254m.g, Thhalv10005625m.g, Thhalv10005710m.g, Thhalv10005763m.g, Thhalv10005831m.g, Thhalv10005863m.g, Thhalv10005914m.g, Thhalv10006047m.g, Thhalv10006215m.g, Thhalv10006239m.g, Thhalv10006260m.g, Thhalv10006266m.g, Thhalv10006291m.g, Thhalv10006426m.g, Thhalv10006477m.g, Thhalv10006660m.g, Thhalv10006672m.g, Thhalv10006677m.g, Thhalv10007131m.g, Thhalv10007290m.g, Thhalv10007429m.g, Thhalv10007466m.g, Thhalv10007499m.g, Thhalv10007544m.g,
Thhalv10007747m.g, Thhalv10007960m.g, Thhalv10008117m.g, Thhalv10008167m.g, Thhalv10008228m.g, Thhalv10008246m.g, Thhalv10008317m.g, Thhalv10008492m.g, Thhalv10008507m.g, Thhalv10008592m.g, Thhalv10008707m.g, Thhalv10009277m.g, Thhalv10009303m.g, Thhalv10009411m.g, Thhalv10009567m.g, Thhalv10009715m.g, Thhalv10009776m.g, Thhalv10009794m.g, Thhalv10009838m.g, Thhalv10010089m.g, Thhalv10010244m.g, Thhalv10010262m.g, Thhalv10010428m.g, Thhalv10010597m.g, Thhalv10010838m.g,
Thhalv10010997m.g, Thhalv10011175m.g, Thhalv10011236m.g, Thhalv10011454m.g, Thhalv10011508m.g, Thhalv10011583m.g, Thhalv10012150m.g, Thhalv10012153m.g, Thhalv10012264m.g, Thhalv10012306m.g, Thhalv10012527m.g, Thhalv10012791m.g, Thhalv10012927m.g, Thhalv10012974m.g, Thhalv10013465m.g, Thhalv10013495m.g, Thhalv10013861m.g, Thhalv10013907m.g, Thhalv10013932m.g, Thhalv10013982m.g, Thhalv10014144m.g, Thhalv10014323m.g, Thhalv10014844m.g, Thhalv10014965m.g, Thhalv10015011m.g,
Thhalv10015258m.g, Thhalv10015473m.g, Thhalv10015539m.g, Thhalv10015708m.g, Thhalv10015786m.g, Thhalv10015900m.g, Thhalv10015934m.g, Thhalv10016011m.g, Thhalv10016197m.g, Thhalv10016287m.g, Thhalv10016417m.g, Thhalv10016444m.g, Thhalv10016591m.g, Thhalv10016605m.g, Thhalv10016717m.g, Thhalv10016815m.g, Thhalv10017004m.g, Thhalv10017014m.g, Thhalv10017061m.g, Thhalv10017074m.g, Thhalv10017099m.g, Thhalv10017191m.g, Thhalv10017288m.g, Thhalv10017410m.g, Thhalv10017441m.g,
Thhalv10017655m.g, Thhalv10017750m.g, Thhalv10017962m.g, Thhalv10017971m.g, Thhalv10018211m.g, Thhalv10018282m.g, Thhalv10018334m.g, Thhalv10018492m.g, Thhalv10018538m.g, Thhalv10018543m.g, Thhalv10019391m.g, Thhalv10019539m.g, Thhalv10019605m.g, Thhalv10019827m.g, Thhalv10019947m.g, Thhalv10020548m.g, Thhalv10020605m.g, Thhalv10020665m.g, Thhalv10020683m.g, Thhalv10020704m.g, Thhalv10020816m.g, Thhalv10020842m.g, Thhalv10021016m.g, Thhalv10021122m.g, Thhalv10021143m.g,
Thhalv10021400m.g, Thhalv10021501m.g, Thhalv10021519m.g, Thhalv10021553m.g, Thhalv10021569m.g, Thhalv10021570m.g, Thhalv10021828m.g, Thhalv10021839m.g, Thhalv10021923m.g, Thhalv10021932m.g, Thhalv10022084m.g, Thhalv10022093m.g, Thhalv10022168m.g, Thhalv10022220m.g, Thhalv10022280m.g, Thhalv10022656m.g, Thhalv10022870m.g, Thhalv10022949m.g, Thhalv10023140m.g, Thhalv10023577m.g, Thhalv10023726m.g, Thhalv10023845m.g, Thhalv10023885m.g, Thhalv10023968m.g, Thhalv10024093m.g,
Thhalv10024200m.g, Thhalv10024250m.g, Thhalv10024359m.g, Thhalv10024581m.g, Thhalv10024622m.g, Thhalv10024760m.g, Thhalv10025046m.g, Thhalv10025084m.g, Thhalv10025514m.g, Thhalv10025575m.g, Thhalv10025708m.g, Thhalv10025998m.g, Thhalv10025999m.g, Thhalv10026020m.g, Thhalv10026211m.g, Thhalv10026232m.g, Thhalv10026874m.g, Thhalv10026989m.g, Thhalv10027177m.g, Thhalv10027284m.g, Thhalv10027505m.g, Thhalv10027558m.g, Thhalv10027670m.g, Thhalv10028309m.g, Thhalv10028524m.g,
Thhalv10028735m.g, Thhalv10028827m.g, Thhalv10029012m.g, Thhalv10029046m.g, Thhalv10029056m.g, Thhalv10029201m.g, Thhalv10029286m.g, Thhalv10029300m.g, Thhalv10029363m.g, Thhalv10029473m.g, Thhalv10029490m.g, Thhalv10029529m.g
